RNA degradation - Borreliella kurtenbachii
KEGG pathway bku03018
Organism: Borreliella kurtenbachii (Prokaryotes > Bacteria > Spirochaetota > Borreliella)
Projected from a reference pathway through KEGG orthologs, so not all of it need apply to this organism.
Only part of this genome's gene assignments is listed here.
Class: Genetic Information Processing > Folding, sorting and degradation

[Genes]
  pnp (QIA22_04635): polyribonucleotide nucleotidyltransferase [K00962; EC 2.7.7.8]
  eno (QIA22_02225): phosphopyruvate hydratase [K01689; EC 4.2.1.11]
  rho (QIA22_01710): transcription termination factor Rho [K03628]
  dnaK (QIA22_03155): molecular chaperone DnaK [K04043]
  groL (QIA22_03840): chaperonin GroEL [K04077; EC 5.6.1.7]
  rny (QIA22_03090): ribonucrease Y [K18682; EC 3.1.-.-]
